Nitrogen metabolism in Drosophila grimshawi
Subsystem of Path2Models BMID000000141261, a genome-scale metabolic model of Drosophila grimshawi. It holds 5 reactions and 6 genes.
The model assigns no subsystems; reactions are grouped by the KEGG pathway of their KEGG reaction, so a group may be only a fragment of its pathway. Arrows are two-way because the pipeline did not curate directions.

1. L-Glutamate:ammonia ligase (ADP-forming), EC 6.3.1.2
   H(+) + L-glutamine zwitterion + ADP + phosphate ⇌ NH4(+) + ATP + L-glutamate  (intracellular)
   Genes: Gs1 or Gs2 or GLS
   KEGG R00253

2. L-Glutamate:NADP+ oxidoreductase (transaminating), EC 1.4.1.13
   H(+) + 2-oxoglutarate + L-glutamine zwitterion + NADPH ⇌ NADP(+) + 2 L-glutamate  (intracellular)
   Genes: LOC6557958 or Gdh or bb8
   KEGG R00114

3. L-glutamate:NAD+ oxidoreductase (transaminating), EC 1.4.1.14
   H(+) + NADH(2-) + 2-oxoglutarate + L-glutamine zwitterion ⇌ NAD(+) + 2 L-glutamate  (intracellular)
   Genes: LOC6557958 or Gdh or bb8
   KEGG R00093

4. L-glutamate:NAD+ oxidoreductase (deaminating), EC 1.4.1.2, 1.4.1.3, 1.4.1.4
   H2O + NAD(+) + L-glutamate ⇌ H(+) + NADH(2-) + NH4(+) + 2-oxoglutarate  (intracellular)
   Genes: Gdh or bb8 or LOC6557958
   KEGG R00243

5. L-Glutamate:NADP+ oxidoreductase (deaminating), EC 1.4.1.13, 1.4.1.2, 1.4.1.3, 1.4.1.4
   H2O + NADP(+) + L-glutamate ⇌ H(+) + NH4(+) + 2-oxoglutarate + NADPH  (intracellular)
   Genes: Gdh or bb8 or LOC6557958
   KEGG R00248

Genes: LOC6557958, Gdh, bb8, Gs1, Gs2, GLS